Ergothioneine biosynthesis in Mycobacterium parascrofulaceum ATCC BAA-614

Class: Amino-acid biosynthesis. Proteins placed by automatic annotation (unreviewed entries).

Member: L-histidine N(alpha)-methyltransferase (EC 2.1.1.44). Genes: egtD (HMPREF0591_2650, D5P906)
  L-histidine + 3 S-adenosyl-L-methionine = hercynine + 3 S-adenosyl-L-homocysteine + 3 H(+) [RHEA:38471]
Member: gamma-glutamyl hercynylcysteine S-oxide synthase (EC 1.14.99.50). Genes: egtB (HMPREF0591_2652, D5P908)
  gamma-L-glutamyl-L-cysteine + hercynine + O2 = gamma-L-glutamyl-hercynylcysteine S-oxide + H2O [RHEA:42672]
Member: gamma-glutamyl hercynylcysteine S-oxide hydrolase (EC 3.5.1.118). Genes: egtC (HMPREF0591_2651, D5P907)
  gamma-L-glutamyl-hercynylcysteine S-oxide + H2O = S-(hercyn-2-yl)-L-cysteine S-oxide + L-glutamate [RHEA:42684]
Member: hercynylcysteine S-oxide lyase (EC 4.4.1.36). Genes: egtE (HMPREF0591_2649, D5P905)
  S-(hercyn-2-yl)-L-cysteine S-oxide + AH2 + H(+) = ergothioneine + pyruvate + A + NH4(+) [RHEA:42688]
